Heme O biosynthesis in Parvularcula bermudensis HTCC2503

Class: Porphyrin-containing compound metabolism. Proteins placed by automatic annotation (unreviewed entries).

Sub-pathway: heme O from protoheme
Step 1 of 1: heme o synthase (EC 2.5.1.141). Genes: ctaB (PB2503_03162, E0TD50)
  heme b + (2E,6E)-farnesyl diphosphate + H2O = Fe(II)-heme o + diphosphate [RHEA:28070]
